Selenocysteinyl-tRNA(Sec) biosynthesis in Acinetobacter rongchengensis

Class: Aminoacyl-tRNA biosynthesis. Proteins placed by automatic annotation (unreviewed entries).

Sub-pathway: L-seryl-tRNA(Sec) from L-serine and tRNA(Sec)
Step 1 of 1: serine--tRNA ligase (EC 6.1.1.11). Genes: serS (D7V20_05795, A0A3A8EZX6)
  tRNA(Ser) + L-serine + ATP = L-seryl-tRNA(Ser) + AMP + diphosphate + H(+) [RHEA:12292]
  tRNA(Sec) + L-serine + ATP = L-seryl-tRNA(Sec) + AMP + diphosphate + H(+) [RHEA:42580]
